Organism: Capsicum annuum
Source: MapMan bin assignment (PLAZA 5.0)

Subgroup 1 (4):
CAN.G1014.47, CAN.G124.19, CAN.G1544.15, CAN.G664.9

Subgroup 2 (15):
CAN.G1004.4, CAN.G1055.4, CAN.G1379.12, CAN.G1379.13, CAN.G148.13, CAN.G157.4, CAN.G208.87, CAN.G3503.1, CAN.G354.62, CAN.G488.7, CAN.G5.7, CAN.G825.19, CAN.G862.23, CAN.G93.25, CAN.G936.3

Regulatory protein (4):
CAN.G1110.44, CAN.G1181.21, CAN.G487.6, CAN.G874.77

MapMan bin: Chromatin organisation > post-translational histone modification > PRC1 bifunctional histone ubiquitination and methylation reader complex > associated factors
Identifier: 12.3.6.2
Parent bin: Chromatin organisation > post-translational histone modification > PRC1 bifunctional histone ubiquitination and methylation reader complex
Child terms with annotated genes: Chromatin organisation > post-translational histone modification > PRC1 bifunctional histone ubiquitination and methylation reader complex > associated factors > methylation reader (SHL/EBS) (4); Chromatin organisation > post-translational histone modification > PRC1 bifunctional histone ubiquitination and methylation reader complex > associated factors > methylation reader (Alfin) (15); Chromatin organisation > post-translational histone modification > PRC1 bifunctional histone ubiquitination and methylation reader complex > associated factors > regulatory protein (VAL) (4)
